Glycolysis in Borreliella bissettiae DN127

Class: Carbohydrate degradation. Proteins placed by automatic annotation (unreviewed entries).

Sub-pathway: D-glyceraldehyde 3-phosphate and glycerone phosphate from D-glucose
Step 2 of 4: glucose-6-phosphate isomerase (EC 5.3.1.9). Genes: pgi (BbiDN127_0742, G0AMG7)
  alpha-D-glucose 6-phosphate = beta-D-fructose 6-phosphate [RHEA:11816]
Step 3 of 4: diphosphate--fructose-6-phosphate 1-phosphotransferase (EC 2.7.1.90). Genes: pfp (BbiDN127_0020, G0AKI4)
  beta-D-fructose 6-phosphate + diphosphate = beta-D-fructose 1,6-bisphosphate + phosphate + H(+) [RHEA:13613]
Step 3 of 4: 6-phosphofructokinase (EC 2.7.1.11); diphosphate--fructose-6-phosphate 1-phosphotransferase (EC 2.7.1.90). Genes: pfk6 (BbiDN127_0739, G0AMG4)
  beta-D-fructose 6-phosphate + ATP = beta-D-fructose 1,6-bisphosphate + ADP + H(+) [RHEA:16109]
  beta-D-fructose 6-phosphate + diphosphate = beta-D-fructose 1,6-bisphosphate + phosphate + H(+) [RHEA:13613]
Step 4 of 4: fructose-bisphosphate aldolase (EC 4.1.2.13). Genes: fbaA (BbiDN127_0447, G0ALP3)
  beta-D-fructose 1,6-bisphosphate = D-glyceraldehyde 3-phosphate + dihydroxyacetone phosphate [RHEA:14729]

Sub-pathway: D-glyceraldehyde 3-phosphate from glycerone phosphate
Step 1 of 1: triose-phosphate isomerase (EC 5.3.1.1). Genes: tpiA (BbiDN127_0054, G0AKL7)
  D-glyceraldehyde 3-phosphate = dihydroxyacetone phosphate [RHEA:18585]

Sub-pathway: pyruvate from D-glyceraldehyde 3-phosphate
Step 2 of 5: phosphoglycerate kinase (EC 2.7.2.3). Genes: pgk (BbiDN127_0055, G0AKL8)
  (2R)-3-phosphoglycerate + ATP = (2R)-3-phospho-glyceroyl phosphate + ADP [RHEA:14801]
Step 3 of 5: phosphoglycerate mutase (2,3-diphosphoglycerate-dependent) (EC 5.4.2.11); phosphoglycerate mutase (2,3-diphosphoglycerate-independent) (EC 5.4.2.12). Genes: gpmA (BbiDN127_0669, G0AM99)
  (2R)-2-phosphoglycerate = (2R)-3-phosphoglycerate [RHEA:15901]
Step 4 of 5: phosphopyruvate hydratase (EC 4.2.1.11). Genes: eno (BbiDN127_0334, G0ALE2)
  (2R)-2-phosphoglycerate = phosphoenolpyruvate + H2O [RHEA:10164]
Step 5 of 5: pyruvate kinase (EC 2.7.1.40). Genes: pyk (BbiDN127_0345, G0ALF3)
  pyruvate + ATP = phosphoenolpyruvate + ADP + H(+) [RHEA:18157]
